DUMP biosynthesis in Parvularcula dongshanensis

Class: Pyrimidine metabolism. Proteins placed by automatic annotation (unreviewed entries).

Sub-pathway: dUMP from dCTP (dUTP route)
Step 2 of 2: dUTP diphosphatase (EC 3.6.1.23). Genes: dut (GGQ59_000394, A0A840I0Y9)
  dUTP + H2O = dUMP + diphosphate + H(+) [RHEA:10248]
